Organism: Halobacteriovorax marinus SJ, genome GCF_000210915.2 (Bdellovibrionota); 7 of 8 orthologous groups of one pathway present.

- PlsB, Glycerol-3-phosphate O-acyltransferase (COG2937; EC 2.3.1.15): BMS_RS09640 (WP_014244623.1, 597 aa)
  sn-glycerol 3-phosphate + an acyl-CoA = a 1-acyl-sn-glycero-3-phosphate + CoA
- PlsC, 1-acyl-sn-glycerol-3-phosphate acyltransferase (COG0204; EC 2.3.1.51): BMS_RS02320 (WP_014243179.1, 208 aa), BMS_RS02335 (WP_014243182.1, 282 aa), BMS_RS05325 (WP_014243772.1, 622 aa), BMS_RS08070 (WP_083885966.1, 238 aa), BMS_RS16700 (WP_014243526.1, 258 aa)
  a 1-acyl-sn-glycero-3-phosphate + an acyl-CoA = a 1,2-diacyl-sn-glycero-3-phosphate + CoA
- CdsA, CDP-diglyceride synthetase (COG0575; EC 2.7.7.41): BMS_RS16560 (WP_014242954.1, 274 aa)
  a 1,2-diacyl-sn-glycero-3-phosphate + CTP + H(+) = a CDP-1,2-diacyl-sn-glycerol + diphosphate
- Cls, Phosphatidylserine/phosphatidylglycerophosphate/cardiolipin synthase (COG1502; EC 2.7.8.8): BMS_RS04630 (WP_014243632.1, 506 aa), BMS_RS06185 (WP_014243946.1, 599 aa), BMS_RS10135 (WP_014244722.1, 502 aa), BMS_RS13385 (WP_014245358.1, 622 aa), BMS_RS16385 (WP_014245938.1, 478 aa)
  a CDP-1,2-diacyl-sn-glycerol + L-serine = a 1,2-diacyl-sn-glycero-3-phospho-L-serine + CMP + H(+)
- Psd, Phosphatidylserine decarboxylase (COG0688; EC 4.1.1.65): BMS_RS01505 (WP_014243019.1, 299 aa)
  a 1,2-diacyl-sn-glycero-3-phospho-L-serine + H(+) = a 1,2-diacyl-sn-glycero-3-phosphoethanolamine + CO2
- PgsA, Phosphatidylglycerophosphate synthase (COG0558; EC 2.7.8.5): BMS_RS02310 (WP_044557207.1, 214 aa), BMS_RS07355 (WP_052590612.1, 227 aa)
  a CDP-1,2-diacyl-sn-glycerol + sn-glycerol 3-phosphate = a 1,2-diacyl-sn-glycero-3-phospho-(1'-sn-glycero-3'-phosphate) + CMP + H(+)
- PgpA, Phosphatidylglycerophosphatase A (COG1267; EC 3.1.3.27): BMS_RS00775 (WP_014242882.1, 162 aa)
  a 1,2-diacyl-sn-glycero-3-phospho-(1'-sn-glycero-3'-phosphate) + H2O = a 1,2-diacyl-sn-glycero-3-phospho-(1'-sn-glycerol) + phosphate
Not found in this genome: PgpB (COG0671)

Pathway or system: Phospholipid biosynthesis.
